# O-Antigen nucleotide sugar biosynthesis - Mannheimia granulomatis
KEGG pathway mgra00541
Organism: Mannheimia granulomatis (Prokaryotes > Bacteria > other Gammaproteobacteria > Mannheimia)
The steps and any description are KEGG's general ones. This genome's genes are matched to them by orthology.
Only part of this genome's gene assignments is listed here.
Class: Metabolism > Glycan biosynthesis and metabolism

Reactions:
  N-Acetyl-D-mannosamine => N-Acetyl-D-mannosamine 6-phosphate. ATP + N-Acetyl-D-mannosamine <=> ADP + N-Acetyl-D-mannosamine 6-phosphate (R02705, EC 2.7.1.60). Catalysed by N-acylmannosamine kinase: A4G16_09745.
  dTDP-4-oxo-6-deoxy-D-glucose => dTDP-4-amino-4,6-dideoxy-D-galactose. dTDP-4-amino-4,6-dideoxy-D-galactose + 2-Oxoglutarate <=> dTDP-4-oxo-6-deoxy-D-glucose + L-Glutamate (R04438, EC 2.6.1.59). Catalysed by dTDP-4-amino-4,6-dideoxygalactose transaminase: A4G16_10680.
  D-Glucose 1-phosphate <=> UDP-glucose. UTP + D-Glucose 1-phosphate <=> Diphosphate + UDP-glucose (R00289, EC 2.7.7.9). Catalysed by UTP--glucose-1-phosphate uridylyltransferase: A4G16_03715.
  N-Acetyl-alpha-D-glucosamine 1-phosphate => UDP-N-acetyl-alpha-D-glucosamine. UTP + N-Acetyl-alpha-D-glucosamine 1-phosphate <=> Diphosphate + UDP-N-acetyl-alpha-D-glucosamine (R00416, EC 2.7.7.23). Catalysed by bifunctional UDP-N-acetylglucosamine pyrophosphorylase / glucosamine-1-phosphate N-acetyltransferase: A4G16_03990.
